Pathway: Porphyrin metabolism - Brachybacterium ginsengisoli
KEGG pathway bgg00860
Organism: Brachybacterium ginsengisoli (Prokaryotes > Bacteria > Actinomycetota > Brachybacterium)
The steps and any description are KEGG's general ones. This genome's genes are matched to them by orthology.
Class: Metabolism > Metabolism of cofactors and vitamins

## Heme biosynthesis, plants and bacteria, glutamate => heme (module M00121, partly present)
1. L-Glutamate => L-Glutamyl-tRNA(Glu). tRNA(Glu) + L-Glutamate + ATP <=> L-Glutamyl-tRNA(Glu) + Diphosphate + AMP (R05578, EC 6.1.1.17). Catalysed by glutamyl-tRNA synthetase: CFK41_07325, CFK41_16190.
2. L-Glutamyl-tRNA(Glu) => (S)-4-Amino-5-oxopentanoate. L-Glutamyl-tRNA(Glu) + NADPH + H+ <=> (S)-4-Amino-5-oxopentanoate + tRNA(Glu) + NADP+ (R04109, EC 1.2.1.70). Catalysed by glutamyl-tRNA reductase: CFK41_03175.
3. (S)-4-Amino-5-oxopentanoate => 5-Aminolevulinate. 5-Aminolevulinate <=> (S)-4-Amino-5-oxopentanoate (R02272, EC 5.4.3.8). Catalysed by glutamate-1-semialdehyde 2,1-aminomutase: hemL (CFK41_03135).
4. 5-Aminolevulinate => Porphobilinogen. 2 5-Aminolevulinate <=> Porphobilinogen + 2 H2O (R00036, EC 4.2.1.24). Catalysed by porphobilinogen synthase: CFK41_03140.
5. Porphobilinogen => Hydroxymethylbilane. 4 Porphobilinogen + H2O <=> Hydroxymethylbilane + 4 Ammonia (R00084, EC 2.5.1.61). Catalysed by hydroxymethylbilane synthase: CFK41_03150.
6. Hydroxymethylbilane => Uroporphyrinogen III. Hydroxymethylbilane <=> Uroporphyrinogen III + H2O (R03165, EC 4.2.1.75). Catalysed by uroporphyrinogen-III synthase: CFK41_03145, CFK41_16670.
7. Uroporphyrinogen III => Coproporphyrinogen III. Uroporphyrinogen III <=> Coproporphyrinogen III + 4 CO2 (R03197, EC 4.1.1.37). Catalysed by uroporphyrinogen decarboxylase: CFK41_03170.
8. Coproporphyrinogen III => Protoporphyrinogen IX. Reaction R03220 or R06895. No gene is listed for this step.
9. Protoporphyrinogen IX => Protoporphyrin. Protoporphyrinogen IX + 3 Oxygen <=> Protoporphyrin + 3 Hydrogen peroxide (R03222, EC 1.3.3.4). Catalysed by protoporphyrinogen/coproporphyrinogen III oxidase: hemG (CFK41_03165). Alternatively: Protoporphyrinogen IX + 3 Quinone <=> Protoporphyrin + 3 Hydroquinone (R09489, EC 1.3.5.3). Catalysed by menaquinone-dependent protoporphyrinogen oxidase: CFK41_17255.
10. Protoporphyrin => Heme. Protoporphyrin + Fe2+ <=> Heme + 2 H+ (R00310, EC 4.98.1.1). Catalysed by protoporphyrin/coproporphyrin ferrochelatase: CFK41_03155.

## Heme biosynthesis, bacteria, glutamyl-tRNA => coproporphyrin III => heme (module M00926, partly present)
1. L-Glutamyl-tRNA(Glu) => (S)-4-Amino-5-oxopentanoate. Reaction R04109 (CFK41_03175), as in step 2 of module M00121.
2. (S)-4-Amino-5-oxopentanoate => 5-Aminolevulinate. Reaction R02272 (hemL), as in step 3 of module M00121.
3. 5-Aminolevulinate => Porphobilinogen. Reaction R00036 (CFK41_03140), as in step 4 of module M00121.
4. Porphobilinogen => Hydroxymethylbilane. Reaction R00084 (CFK41_03150), as in step 5 of module M00121.
5. Hydroxymethylbilane => Uroporphyrinogen III. Reaction R03165 (CFK41_03145, CFK41_16670), as in step 6 of module M00121.
6. Uroporphyrinogen III => Coproporphyrinogen III. Reaction R03197 (CFK41_03170), as in step 7 of module M00121.
7. Coproporphyrinogen III => Coproporphyrin III. Coproporphyrinogen III + 3 Oxygen <=> Coproporphyrin III + 3 Hydrogen peroxide (R04178, EC 1.3.3.15). Catalysed by protoporphyrinogen/coproporphyrinogen III oxidase: hemG.
8. Coproporphyrin III => Fe-coproporphyrin III. Fe-coproporphyrin III + 2 H+ <=> Coproporphyrin III + Fe2+ (R11329, EC 4.99.1.9). Catalysed by protoporphyrin/coproporphyrin ferrochelatase: CFK41_03155.
9. Fe-coproporphyrin III => Heme. Reaction R11522. No gene is listed for this step.

## Further reactions
* Uroporphyrinogen III => Precorrin 2. 2 S-Adenosyl-L-methionine + Uroporphyrinogen III <=> 2 S-Adenosyl-L-homocysteine + Precorrin 2 (R03194, EC 2.1.1.107). Catalysed by uroporphyrin-III C-methyltransferase: cobA (CFK41_16675).
* Uroporphyrinogen I => Coproporphyrinogen I. Uroporphyrinogen I <=> Coproporphyrinogen I + 4 CO2 (R04972, EC 4.1.1.37). Catalysed by uroporphyrinogen decarboxylase: CFK41_03170.
* Heme => Heme O. Heme + H2O + trans,trans-Farnesyl diphosphate <=> Heme O + Diphosphate (R07411, EC 2.5.1.141). Catalysed by heme o synthase: CFK41_09185.
